Pathway: Lysine biosynthesis - Gilvimarinus japonicus
KEGG pathway gjp00300
Organism: Gilvimarinus japonicus (Prokaryotes > Bacteria > other Gammaproteobacteria > Gilvimarinus)
The steps and any description are KEGG's general ones. This genome's genes are matched to them by orthology.
Only part of this genome's gene assignments is listed here.
Class: Metabolism > Amino acid metabolism

Lysine biosynthesis, succinyl-DAP pathway, aspartate => lysine (module M00016, complete in this genome):
1. L-Aspartate => 4-Phospho-L-aspartate. ATP + L-Aspartate <=> ADP + 4-Phospho-L-aspartate (R00480, EC 2.7.2.4). Catalysed by aspartate kinase: R50076_30520.
2. 4-Phospho-L-aspartate => L-Aspartate 4-semialdehyde. L-Aspartate 4-semialdehyde + Orthophosphate + NADP+ <=> 4-Phospho-L-aspartate + NADPH + H+ (R02291, EC 1.2.1.11). Catalysed by aspartate-semialdehyde dehydrogenase: asd_1 (R50076_14460).
3. L-Aspartate 4-semialdehyde => (2S,4S)-4-Hydroxy-2,3,4,5-tetrahydrodipicolinate. L-Aspartate 4-semialdehyde + Pyruvate <=> (2S,4S)-4-Hydroxy-2,3,4,5-tetrahydrodipicolinate + H2O (R10147, EC 4.3.3.7). Catalysed by 4-hydroxy-tetrahydrodipicolinate synthase: dapA (R50076_13740).
4. (2S,4S)-4-Hydroxy-2,3,4,5-tetrahydrodipicolinate => 2,3,4,5-Tetrahydrodipicolinate. 2,3,4,5-Tetrahydrodipicolinate + NAD+ + H2O <=> (2S,4S)-4-Hydroxy-2,3,4,5-tetrahydrodipicolinate + NADH + H+ (R04198, EC 1.17.1.8). Catalysed by 4-hydroxy-tetrahydrodipicolinate reductase: dapB (R50076_28290). Alternatively: 2,3,4,5-Tetrahydrodipicolinate + NADP+ + H2O <=> (2S,4S)-4-Hydroxy-2,3,4,5-tetrahydrodipicolinate + NADPH + H+ (R04199, EC 1.17.1.8). Catalysed by 4-hydroxy-tetrahydrodipicolinate reductase: dapB.
5. 2,3,4,5-Tetrahydrodipicolinate => N-Succinyl-2-L-amino-6-oxoheptanedioate. Succinyl-CoA + 2,3,4,5-Tetrahydrodipicolinate + H2O <=> CoA + N-Succinyl-2-L-amino-6-oxoheptanedioate (R04365, EC 2.3.1.117). Catalysed by 2,3,4,5-tetrahydropyridine-2,6-dicarboxylate N-succinyltransferase: dapD (R50076_19990).
6. N-Succinyl-2-L-amino-6-oxoheptanedioate <=> N-Succinyl-LL-2,6-diaminoheptanedioate. N-Succinyl-LL-2,6-diaminoheptanedioate + 2-Oxoglutarate <=> N-Succinyl-2-L-amino-6-oxoheptanedioate + L-Glutamate (R04475, EC 2.6.1.17). Catalysed by acetylornithine/N-succinyldiaminopimelate aminotransferase: R50076_13610; N-succinyldiaminopimelate aminotransferase: dapC (R50076_19960).
7. N-Succinyl-LL-2,6-diaminoheptanedioate => LL-2,6-Diaminoheptanedioate. N-Succinyl-LL-2,6-diaminoheptanedioate + H2O <=> Succinate + LL-2,6-Diaminoheptanedioate (R02734, EC 3.5.1.18). Catalysed by succinyl-diaminopimelate desuccinylase: dapE (R50076_14020).
8. LL-2,6-Diaminoheptanedioate <=> meso-2,6-Diaminoheptanedioate (R02735, EC 5.1.1.7). Catalysed by diaminopimelate epimerase: dapF (R50076_02490).
9. meso-2,6-Diaminoheptanedioate => L-Lysine. meso-2,6-Diaminoheptanedioate <=> L-Lysine + CO2 (R00451, EC 4.1.1.20). Catalysed by diaminopimelate decarboxylase: lysA (R50076_02500).

Further reactions:
meso-2,6-Diaminoheptanedioate => UDP-N-acetylmuramoyl-L-alanyl-gamma-D-glutamyl-meso-2,6-diaminopimelate. ATP + UDP-N-acetylmuramoyl-L-alanyl-D-glutamate + meso-2,6-Diaminoheptanedioate <=> ADP + Orthophosphate + UDP-N-acetylmuramoyl-L-alanyl-gamma-D-glutamyl-meso-2,6-diaminopimelate (R02788, EC 6.3.2.13). Catalysed by UDP-N-acetylmuramoyl-L-alanyl-D-glutamate--2,6-diaminopimelate ligase: R50076_07350.

Modules complete in this genome:
Lysine biosynthesis, succinyl-DAP pathway, aspartate => lysine (M00016)
